Organism: Aegicerativicinus sediminis SM2-F, genome GCF_015476115.1 (Bacteroidota); 6 of 7 orthologous groups of one pathway present.

- SsuD, Pyrimidine monooxygenase RutA (COG2141; EC 1.14.99.46): ISU00_RS06835 (WP_228853306.1, 436 aa)
- PncA, Ureidoacrylate amidohydrolase (COG1335; EC 3.5.1.110): ISU00_RS07545 (WP_228853445.1, 201 aa)
- RidA, Enamine deaminase RidA (COG0251; EC 3.5.99.10): ISU00_RS04885 (WP_228852924.1, 172 aa), ISU00_RS07040 (WP_228853346.1, 168 aa), ISU00_RS10665 (WP_228850644.1, 135 aa), ISU00_RS14955 (WP_228851478.1, 126 aa), ISU00_RS16480 (WP_228851771.1, 142 aa)
- NfnB, Malonic semialdehyde reductase (COG0778; EC 1.1.1.298): ISU00_RS15465 (WP_228851576.1, 202 aa)
- YdfG, 3-hydroxy acid dehydrogenase (COG4221; 1.1.1.298;EC 1.1.1.381): ISU00_RS01970 (WP_228852364.1, 239 aa), ISU00_RS04085 (WP_228852769.1, 250 aa)
- RutF, NADH-flavin reductase (COG1853; EC 1.5.1.42): ISU00_RS08630 (WP_228853659.1, 289 aa)
Not found in this genome: UraA (COG2233)

Pathway or system: Pyrimidine degradation.
